AGORA2 Lachnospira pectinoschiza M83: Terpenoid backbone biosynthesis
Organism: Lachnospira pectinoschiza M83
14 reactions and 11 genes.
Reactions are grouped by the subsystem they have in other AGORA2 strains.

reaction | equation | compartment | EC | gene rule | PMID
DXPS: 1-deoxy-D-xylulose 5-phosphate synthase | Glyceraldehyde 3-phosphate + H+ + Pyruvate -> CO2 + 1-deoxy-D-xylulose 5-phosphate | cytoplasm | 4.1.3.37 | BLQ66_RS01795 or BLQ66_RS04020 or BLQ66_RS05000 | -
DXPRIr: 1-deoxy-D-xylulose reductoisomerase, reversible | 1-deoxy-D-xylulose 5-phosphate + H+ + NADPH <-> 2-C-methyl-D-erythritol 4-phosphate + NADP+ | cytoplasm | 1.1.1.267 | BLQ66_RS10435 | -
MEPCT: 2-C-methyl-D-erythritol 4-phosphate cytidylyltransferase | 2-C-methyl-D-erythritol 4-phosphate + CTP + H+ -> 4-(cytidine 5-diphospho)-2-C-methyl-D-erythritol + Diphosphate | cytoplasm | 2.7.7.60 | BLQ66_RS07055 | -
CDPMEK: 4-(cytidine 5-diphospho)-2-C-methyl-D-erythritol kinase | 4-(cytidine 5-diphospho)-2-C-methyl-D-erythritol + ATP -> 2-phospho-4-(cytidine 5-diphospho)-2-C-methyl-D-erythritol + ADP + H+ | cytoplasm | 2.7.1.148 | BLQ66_RS07760 | -
MECDPS: 2-C-methyl-D-erythritol 2,4-cyclodiphosphate synthase | 2-phospho-4-(cytidine 5-diphospho)-2-C-methyl-D-erythritol -> 2-C-methyl-D-erythritol 2,4-cyclodiphosphate + CMP | cytoplasm | 4.6.1.12 | BLQ66_RS10740 | -
MECDPDH2: 2C-methyl-D-erythritol 2,4 cyclodiphosphate dehydratase | 2-C-methyl-D-erythritol 2,4-cyclodiphosphate + NADH -> 1-hydroxy-2-methyl-2-(E)-butenyl 4-diphosphate + H2O + NAD+ | cytoplasm | 1.17.7.1 | BLQ66_RS10445 | -
DMPPS: 1-hydroxy-2-methyl-2-(E)-butenyl 4-diphosphate reductase (dmpp) | 1-hydroxy-2-methyl-2-(E)-butenyl 4-diphosphate + H+ + NADH -> Dimethylallyl diphosphate + H2O + NAD+ | cytoplasm | 1.17.1.2 | BLQ66_RS04310 or BLQ66_RS04305 | -
DMPPS2r: 4-hydroxy-3-methylbut-2-enyl diphosphate reductase (NADP), reversible | 1-hydroxy-2-methyl-2-(E)-butenyl 4-diphosphate + H+ + NADPH <-> Dimethylallyl diphosphate + H2O + NADP+ | cytoplasm | 1.17.1.2 | BLQ66_RS04305 or BLQ66_RS04310 | -
IPDPS: 1-hydroxy-2-methyl-2-(E)-butenyl 4-diphosphate reductase (ipdp) | 1-hydroxy-2-methyl-2-(E)-butenyl 4-diphosphate + H+ + NADH -> H2O + Isopentenyl diphosphate + NAD+ | cytoplasm | 1.17.1.2 | BLQ66_RS04310 or BLQ66_RS04305 | -
GGTT: geranylgeranyltranstransferase | 2-trans,6-trans,10-trans-geranylgeranyl diphosphate(3-) + Isopentenyl diphosphate -> all-trans-Pentaprenyl diphosphate + Diphosphate | cytoplasm | 2.5.1.81 | BLQ66_RS07445 | -
PPTT: trans-pentaprenyltranstransferase | Isopentenyl diphosphate + all-trans-Pentaprenyl diphosphate -> all-trans-Hexaprenyl diphosphate + Diphosphate | cytoplasm | 2.5.1.90 | BLQ66_RS07445 | -
HEXTT: trans-hexaprenyltranstransferase | all-trans-Hexaprenyl diphosphate + Isopentenyl diphosphate -> all-trans-Heptaprenyl diphosphate + Diphosphate | cytoplasm | 2.5.1.30 | unknown gene and BLQ66_RS07445 | -
HETT: all-trans-Heptaprenyltransferase | all-trans-Heptaprenyl diphosphate + Isopentenyl diphosphate -> all-trans-Octaprenyl diphosphate + Diphosphate | cytoplasm | 2.5.1.90 | - | -
IPDPS2: isopentenyl-diphosphateNAD(P)+ oxidoreductase | 1-hydroxy-2-methyl-2-(E)-butenyl 4-diphosphate + H+ + NADPH -> H2O + Isopentenyl diphosphate + NADP+ | cytoplasm | 1.17.1.2 | BLQ66_RS04305 or BLQ66_RS04310 | -